Organism: Arabidopsis thaliana
Source: MapMan bin assignment (MapMan store resource 532)

Genes assigned to this bin (7):
AT3G02610 FTM1 SSI2 AT5G16230 AT3G02620 AT5G16240 AT3G02630

MapMan bin: Lipid metabolism > fatty acid metabolism > fatty acid desaturation > first desaturation > delta-9 stearoyl-ACP desaturase (AAD)
Identifier: 5.1.7.2.1
Parent bin: Lipid metabolism > fatty acid metabolism > fatty acid desaturation > first desaturation
